Pathway: Homologous recombination - Gulosibacter molinativorax
KEGG pathway gmn03440
Organism: Gulosibacter molinativorax (Prokaryotes > Bacteria > Actinomycetota > Gulosibacter)
Genes are placed on KEGG's reference pathway by orthology. The organism may not use every step.
Class: Genetic Information Processing > Replication and repair

Homologous recombination (HR) is essential for the accurate repair of DNA double-strand breaks (DSBs), potentially lethal lesions. HR takes place in the late S-G2 phase of the cell cycle and involves the generation of a single-stranded region of DNA, followed by strand invasion, formation of a Holliday junction, DNA synthesis using the intact strand as a template, branch migration and resolution. It is investigated that RecA/Rad51 family proteins play a central role. The breast cancer susceptibility protein Brca2 and the RecQ helicase BLM (Bloom syndrome mutated) are tumor suppressors that maintain genome integrity, at least in part, through HR.

## Genes
ssb (GMOLON4_2457): Single-stranded DNA-binding protein [K03111]
recF (GMOLON4_2430): DNA replication and repair protein RecF [K03629]
recO (GMOLON4_1071): DNA repair protein RecO [K03584]
recR (GMOLON4_2841): Recombination protein RecR [K06187]
recA (GMOLON4_327): Protein RecA [K03553]
polA (GMOLON4_743): DNA polymerase [K02335; EC 2.7.7.7]
ruvA (GMOLON4_688): Holliday junction ATP-dependent DNA helicase RuvA [K03550]
ruvB (GMOLON4_689): Holliday junction ATP-dependent DNA helicase RuvB [K03551; EC 5.6.2.4]
ruvC (GMOLON4_687): Crossover junction endodeoxyribonuclease RuvC [K01159; EC 3.1.21.10]
recG (GMOLON4_1748): ATP-dependent DNA helicase RecG [K03655; EC 5.6.2.4]
dnaE (GMOLON4_601): DNA-directed DNA polymerase [K02337; EC 2.7.7.7]
dnaN (GMOLON4_2431): DNA polymerase III subunit beta [K02338; EC 2.7.7.7]
holB (GMOLON4_2871): DNA polymerase III, delta' subunit [K02341; EC 2.7.7.7]
dnaQ (GMOLON4_789): Putative DNA polymerase III, epsilon subunit [K02342; EC 2.7.7.7]
